Metabolic network seed_Seed269797_3 of Methanosarcina barkeri MS: one group of reactions.

- Lysophospholipase L2 (2-acylglycerophosphotidate, n-C18:0) (rxn08822): sn-glycerol 3-phosphate + 3 H(+) + octadecanoate <=> 2-octadecanoyl-sn-glycerol 3-phosphate + H2O [cytoplasm]
- 2'-Deoxyuridine 5'-monophosphate phosphohydrolase (rxn01521): dUMP + H2O => 2'-deoxyuridine + phosphate [cytoplasm]. Genes: peg.1202
- dGTP triphosphohydrolase (rxn01352): H(+) + triphosphate + 2'-deoxyguanosine <=> dGTP + H2O [cytoplasm]. Genes: peg.2346 or peg.2030
- 2-Phosphoglycolate phosphohydrolase (rxn00980): 2-phosphoglycolate + H2O => glycolate + phosphate [cytoplasm]. Genes: peg.1505 or peg.2134 or peg.2293
- R04594 (rxn03150): alpha-ribazole 5'-phosphate + H2O => alpha-ribazole + phosphate [cytoplasm]
- 4-Nitrophenyl phosphate phosphohydrolase (rxn02166): 4-nitrophenyl phosphate + H2O => H(+) + 4-nitrophenol + phosphate [cytoplasm]. Genes: peg.1240
- Phospholipase A1 (phosphatidate, n-C18:0) (periplasm) (rxn09128): octadecanoate + 2-octadecanoyl-sn-glycerol 3-phosphate <=> 1,2-dioctadecanoyl-sn-glycerol 3-phosphate + H2O [cytoplasm]
- 3-Deoxy-D-manno-octulosonate-8-phosphate 8-phosphohydrolase (rxn02404): 3-deoxy-alpha-D-manno-2-octulosonate-8-phosphate + H2O => 3-deoxy-D-manno-octulosonate + phosphate [cytoplasm]
- Adenosine 3',5'-bisphosphate 3'-phosphohydrolase (rxn00137): adenosine 3',5'-bisphosphate + H2O => AMP + phosphate [cytoplasm]
- (R)-S-Lactoylglutathione hydrolase (rxn01274): (R)-S-lactoylglutathione + H2O => (R)-lactate + H(+) + glutathione [cytoplasm]. Genes: peg.1508
- D-glycero-beta-D-manno-heptose 1,7-bisphosphate 7-phosphohydrolase (rxn03919): D-glycero-beta-D-manno-heptose 1,7-bisphosphate + H2O => D-glycero-beta-D-manno-heptose 1-phosphate + phosphate [cytoplasm]
- D-Fructose-1,6-bisphosphate 1-phosphohydrolase (rxn00549): beta-D-fructose 1,6-bisphosphate + H2O => beta-D-fructose 6-phosphate + phosphate [cytoplasm]. Genes: peg.2624
- 2-Amino-4-hydroxy-6-(erythro-1,2,3-trihydroxypropyl) dihydropteridine triphosphate phosphohydrolase (alkaline optimum) (rxn03167): 7,8-Dihydroneopterin 3'-triphosphate + 3 H2O => Dihydroneopterin + 3 H(+) + 3 phosphate [cytoplasm]. Genes: peg.1240
- O-phospho-L-serine phosphohydrolase (rxn00420): O-phospho-L-serine + H2O => L-serine + phosphate [cytoplasm]. Genes: (peg.1104 and peg.1105) or peg.1900
- R07280 (rxn05039): 5-Amino-6--5-phosphoribitylaminouracil + H2O => 4--1-D-Ribitylamino-5-aminouracil + phosphate [cytoplasm]
- Glycerone phosphate phosphohydrolase (rxn00743): dihydroxyacetone phosphate + H2O => dihydroxyacetone + phosphate [cytoplasm]. Genes: peg.1240

Group: Hydrolases: acting on ester bonds (EC 3.1)
